Pathway: Pantothenate and CoA biosynthesis - Streptobacillus moniliformis
KEGG pathway smf00770
Organism: Streptobacillus moniliformis (Prokaryotes > Bacteria > Fusobacteriota > Streptobacillus)
Genes are placed on KEGG's reference pathway by orthology. The organism may not use every step.
Only part of this genome's gene assignments is listed here.
Class: Metabolism > Metabolism of cofactors and vitamins

Coenzyme A biosynthesis, pantothenate => CoA (module M00120, complete in this genome):
(1) Pantothenate => D-4'-Phosphopantothenate. ATP + Pantothenate <=> ADP + D-4'-Phosphopantothenate (R03018, EC 2.7.1.33). Catalysed by type III pantothenate kinase: Smon_0238.
(2) D-4'-Phosphopantothenate => (R)-4'-Phosphopantothenoyl-L-cysteine. CTP + D-4'-Phosphopantothenate + L-Cysteine <=> CMP + Diphosphate + (R)-4'-Phosphopantothenoyl-L-cysteine (R04231, EC 6.3.2.5). Catalysed by phosphopantothenoylcysteine decarboxylase / phosphopantothenate---cysteine ligase: Smon_0732.
(3) (R)-4'-Phosphopantothenoyl-L-cysteine => Pantetheine 4'-phosphate. (R)-4'-Phosphopantothenoyl-L-cysteine <=> Pantetheine 4'-phosphate + CO2 (R03269, EC 4.1.1.36). Catalysed by phosphopantothenoylcysteine decarboxylase / phosphopantothenate---cysteine ligase: Smon_0732.
(4) Pantetheine 4'-phosphate <=> Dephospho-CoA. ATP + Pantetheine 4'-phosphate <=> Diphosphate + Dephospho-CoA (R03035, EC 2.7.7.3). Catalysed by pantetheine-phosphate adenylyltransferase: Smon_0777.
(5) Dephospho-CoA => CoA. ATP + Dephospho-CoA <=> ADP + CoA (R00130, EC 2.7.1.24). Catalysed by dephospho-CoA kinase: Smon_0274.

Further reactions:
* 2-Dehydropantoate <=> (R)-Pantoate. (R)-Pantoate + NADP+ <=> 2-Dehydropantoate + NADPH + H+ (R02472, EC 1.1.1.169). Catalysed by 2-dehydropantoate 2-reductase: Smon_1285.
* CoA + Apo-[acyl-carrier protein] => Acyl-carrier protein + Adenosine 3',5'-bisphosphate. CoA + Apo-[acyl-carrier protein] <=> Adenosine 3',5'-bisphosphate + Acyl-carrier protein (R01625, EC 2.7.8.7). Catalysed by holo-[acyl-carrier protein] synthase: Smon_0568.
* Pantetheine => Pantetheine 4'-phosphate. ATP + Pantetheine <=> ADP + Pantetheine 4'-phosphate (R02971, EC 2.7.1.33). Catalysed by type III pantothenate kinase: Smon_0238.
* N-((R)-Pantothenoyl)-L-cysteine => (R)-4'-Phosphopantothenoyl-L-cysteine. ATP + N-((R)-Pantothenoyl)-L-cysteine <=> ADP + (R)-4'-Phosphopantothenoyl-L-cysteine (R04391, EC 2.7.1.33). Catalysed by type III pantothenate kinase: Smon_0238.

Modules complete in this genome:
* Coenzyme A biosynthesis, pantothenate => CoA (M00120)
